Molybdopterin biosynthesis in Robiginitalea biformata HTCC2501

Genome GCF_000024125.1 (Bacteroidota); 7 of 12 orthologous groups present.

- MoaA, GTP 3',8-cyclase MoaA (COG2896; EC 4.1.99.22): RB2501_RS11280 (WP_015754951.1, 327 aa)
  GTP + AH2 + S-adenosyl-L-methionine = (8S)-3',8-cyclo-7,8-dihydroguanosine 5'-triphosphate + 5'-deoxyadenosine + L-methionine + A + H(+)
- MoaC, Molybdenum cofactor biosynthesis enzyme MoaC (COG0315; EC 4.6.1.17): RB2501_RS01960 (WP_015753040.1, 144 aa)
  (8S)-3',8-cyclo-7,8-dihydroguanosine 5'-triphosphate = cyclic pyranopterin phosphate + diphosphate
- MoaE, Molybdopterin synthase catalytic subunit MoaE (COG0314; EC 2.8.1.12): RB2501_RS01965 (WP_015753041.1, 155 aa)
  2 [molybdopterin-synthase sulfur-carrier protein]-C-terminal-Gly-aminoethanethioate + cyclic pyranopterin phosphate + H2O = molybdopterin + 2 [molybdopterin-synthase sulfur-carrier protein]-C-terminal Gly-Gly + 2 H(+)
- MoaD, Molybdopterin synthase sulfur carrier subunit MoaD (COG1977; EC 2.8.1.12): RB2501_RS11285 (WP_015754952.1, 81 aa)
  2 [molybdopterin-synthase sulfur-carrier protein]-C-terminal-Gly-aminoethanethioate + cyclic pyranopterin phosphate + H2O = molybdopterin + 2 [molybdopterin-synthase sulfur-carrier protein]-C-terminal Gly-Gly + 2 H(+)
- MobA, Molybdopterin-guanine dinucleotide biosynthesis protein A (COG0746; EC 2.7.7.77): RB2501_RS11275 (WP_015754950.1, 179 aa)
  Mo-molybdopterin + GTP + H(+) = Mo-molybdopterin guanine dinucleotide + diphosphate
- ThiF, Molybdopterin biosynthesis adenylyltransferase (COG0476; EC 2.7.7.80): RB2501_RS11270 (WP_015754949.1, 356 aa)
  [molybdopterin-synthase sulfur-carrier protein]-C-terminal Gly-Gly + ATP + H(+) = [molybdopterin-synthase sulfur-carrier protein]-C-terminal Gly-Gly-AMP + diphosphate
- MoeA, Molybdopterin Mo-transferase (COG0303; EC 2.10.1.1): RB2501_RS11260 (WP_015754947.1, 398 aa)
  adenylyl-molybdopterin + molybdate = Mo-molybdopterin + AMP + H(+)
Not found in this genome: ModA (COG0725), ModB (COG4149), ModC (COG4148), MobB (COG1763), MoaB (COG0521)
